EMBL GEMs Lentisphaera araneosa HTCC2155, a genome-scale metabolic model of Lentisphaera araneosa HTCC2155: subsystems with one or two reactions
The model file names no subsystems; reactions are grouped by the subsystem or pathway that their identifiers have in BiGG, VMH, KEGG or MetaCyc, so a group may be only a fragment of its pathway.

1. 4 carboxy 2 hydroxymuconate 6 semialdehyde dehydrogenase, EC 1.2.1.60
   H2O + Nicotinamide adenine dinucleotide + 2-Hydroxy-5-carboxymethylmuconate-Semialdehyde => 2 H+ + Nicotinamide adenine dinucleotide - reduced + 5-Carboxymethyl-2-hydroxymuconate  (cytosol)
2. 2-hydroxyhepta-2,4-diene-1,7-dioate isomerase
   2-Hydroxyhepta-2-4-dienedioate <=> 2-Oxohept-3-ene-1,7-dioate  (cytosol)
   Genes: WP_007278899.1
Subsystem: Tyrosine metabolism

1. Phosphoacetylglucosamine mutase, EC 5.4.2.3
   N-Acetyl-D-glucosamine 6-phosphate <=> N-Acetyl-D-glucosamine 1-phosphate  (cytosol)
Subsystem: Aminosugars metabolism

1. Acyl-CoA dehydrogenase (hexanoyl-CoA), EC 1.3.1.44
   H+ + Trans-Hex-2-enoyl-CoA + Nicotinamide adenine dinucleotide - reduced => Hexanoyl-CoA (n-C6:0CoA) + Nicotinamide adenine dinucleotide  (cytosol)
   Genes: WP_007281124.1
2. Fatty acid  CoA ligase  tetradecanoate
   ATP + Coenzyme A + Tetradecanoate (n-C14:0) => AMP + Diphosphate + Tetradecanoyl-CoA (n-C14:0CoA)  (cytosol)
   Genes: WP_007281114.1
Subsystem: Fatty Acid Degradation

1. 4 amino 5 hydroxymethyl 2 methylpyrimidine synthetase
   5-amino-1-(5-phospho-D-ribosyl)imidazole + 2 H+ => 4-Amino-5-hydroxymethyl-2-methylpyrimidine + Glycolaldehyde + Phosphate  (cytosol)
Subsystem: Thiamine metabolism

1. Phosphoribosylaminoimidazole carboxylase, EC 4.1.1.21
   5-amino-1-(5-phospho-D-ribosyl)imidazole + CO2 <=> 5-amino-1-(5-phospho-D-ribosyl)imidazole-4-carboxylate + H+  (cytosol)
   Genes: WP_007280990.1 or (WP_007280990.1 and WP_007280991.1)
Subsystem: IMP Biosynthesis

1. Alcohol dehydrogenase  glycerol  NADP, EC 1.1.1.72
   D-Glyceraldehyde + H+ + Nicotinamide adenine dinucleotide phosphate - reduced => Glycerol + Nicotinamide adenine dinucleotide phosphate  (cytosol)
   Genes: WP_007279489.1
Subsystem: Glycerolipid metabolism

1. Betaine-aldehyde dehydrogenase, EC 1.2.1.8
   Betaine aldehyde + H2O + Nicotinamide adenine dinucleotide phosphate => Glycine betaine + 2 H+ + Nicotinamide adenine dinucleotide phosphate - reduced  (cytosol)
   Genes: WP_007280909.1
2. CHOLINE-SULFATASE-RXN, EC 3.1.6.6
   H2O + Choline sulfate => Choline + H+ + Sulfate  (cytosol)
   Genes: WP_007279727.1
Subsystem: Alternate Carbon and Nitrogen source, Amines and Polyamines Metabolism

1. Biotin synthase, EC 2.8.1.6
   Dethiobiotin + 2 Sulfur => Biotin + H+ + Hydrogen sulfide  (cytosol)
   Genes: WP_007279667.1
Subsystem: Coenzymes and prosthetic groups

1. Benzaldehyde dehydrogenase, EC 1.2.1.29
   H2O + Nicotinamide adenine dinucleotide + Benzaldehyde => 2 H+ + Nicotinamide adenine dinucleotide - reduced + Benzoate  (cytosol)
   Genes: WP_007280909.1
2. VNDH 2, EC 1.2.1.64
   H2O + Nicotinamide adenine dinucleotide + 4-Hydroxybenzaldehyde => 4-Hydroxybenzoate + 2 H+ + Nicotinamide adenine dinucleotide - reduced  (cytosol)
   Genes: WP_007280909.1
Subsystem: Aromatic Compound degradation

1. Cellobiose phosphorylase, EC 2.4.1.20
   Phosphate + Cellobiose <=> D-Glucose 1-phosphate + D-Glucose  (cytosol)
   Genes: WP_007277329.1
Subsystem: Cellulose Metabolism

1. Choline dehydrogenase, EC 1.1.1.1
   Choline + Nicotinamide adenine dinucleotide => Betaine aldehyde + H+ + Nicotinamide adenine dinucleotide - reduced  (cytosol)
2. G glutamyltransferase, EC 2.3.2.2
   L-Alanine + Reduced glutathione => Cys-Gly + 5 L Glutamyl L alanine  (cytosol)
   Genes: WP_007281088.1
Subsystem: Other Amino Acid Metabolism

1. Choline sulfate ABC transporter
   ATP [cytosol] + H2O [cytosol] + Choline sulfate [periplasm] => ADP [cytosol] + H+ [cytosol] + Phosphate [cytosol] + Choline sulfate [cytosol]
Subsystem: Transport, ABC system

1. Cyanate transport via proton symport
   Cyanate [extracellular space] + H+ [extracellular space] => Cyanate [cytosol] + H+ [cytosol]
Subsystem: Putative Transporters

1. DCMP deaminase, EC 3.5.4.12
   DCMP + H+ + H2O <=> DUMP + Ammonium  (cytosol)
   Genes: WP_007278478.1
2. Pyruvate kinase(5), EC 2.7.1.40
   H+ + IDP + Phosphoenolpyruvate => ITP + Pyruvate  (cytosol)
   Genes: WP_007277232.1
Subsystem: Pyrimidine metabolism

1. Deoxyguanosine kinase, EC 2.7.1.113, 2.7.1.145, 2.7.1.74
   ATP + Deoxyguanosine => ADP + DGMP + H+  (cytosol)
2. Nucleoside diphosphate kinase  ATPIDP, EC 2.7.4.6
   ATP + IDP => ADP + ITP  (cytosol)
   Genes: WP_007280877.1
Subsystem: Purine metabolism

1. Dihydroneopterin aldolase
   Dihydroneopterin => Glycolaldehyde + 2 Amino 4 hydroxy 6 hydroxymethyl 7 8 dihydropteridine  (cytosol)
   Genes: WP_007277990.1
Subsystem: Folate biosynthesis

1. DHORD3, EC 1.3.3.1
   (S)-Dihydroorotate + Menaquinone 6 <=> Orotate + Menaquinol 6  (cytosol)
Subsystem: UTP/CTP de novo Synthesis

1. Fatty acid  CoA ligase  hexadecanoate, EC 6.2.1.3
   ATP + Coenzyme A + Hexadecanoate (n-C16:0) => AMP + Palmitoyl-CoA (n-C16:0CoA) + Diphosphate  (cytosol)
   Genes: WP_007281114.1 or WP_007281121.1
2. Fatty acid  CoA ligase  octadecanoate, EC 6.2.1.3
   ATP + Coenzyme A + Octadecanoate (n-C18:0) => AMP + Diphosphate + Stearoyl-CoA (n-C18:0CoA)  (cytosol)
   Genes: WP_007281114.1
Subsystem: Fatty acid activation

1. Formate dehydrogenase, EC 1.2.1.2
   Formate + Nicotinamide adenine dinucleotide => CO2 + Nicotinamide adenine dinucleotide - reduced  (cytosol)
   Genes: WP_007279992.1 and WP_007279993.1
Subsystem: Methane metabolism

1. FmnRD dependent monooxygenase  methanesulfonate
   Methanesulfonate + O2 + Flavin mononucleotide reduced => Formaldehyde + FMN + H+ + H2O + Sulfite  (cytosol)
2. Sulfite reductase  NADPH2, EC 1.8.1.2
   4 H+ + 3 Nicotinamide adenine dinucleotide phosphate - reduced + Sulfite => 3 H2O + Hydrogen sulfide + 3 Nicotinamide adenine dinucleotide phosphate  (cytosol)
   Genes: WP_007276642.1
Subsystem: Phosphate and sulfur

1. Quinon:iron(III) oxidoreductase
   2 Fe3+ [extracellular space] + Ubiquinol [cytosol] => 2 Fe2+ [extracellular space] + 2 H+ [extracellular space] + Ubiquinone [cytosol]
2. Succinate dehydrogenase cytochrome b
   Flavin adenine dinucleotide reduced + Ubiquinone => Flavin adenine dinucleotide oxidized + Ubiquinol  (cytosol)
   Genes: WP_007277502.1
Subsystem: Energy Metabolism

1. Ferredoxin---NADP+ reductase, EC 1.18.1.2
   H+ + Nicotinamide adenine dinucleotide phosphate + 2 Reduced ferredoxin <=> Nicotinamide adenine dinucleotide phosphate - reduced + 2 Oxidized ferredoxin  (cytosol)
Subsystem: Photosynthesis

1. FRDO, EC 1.18.1.2
   Nicotinamide adenine dinucleotide phosphate + Reduced ferredoxin <=> H+ + Nicotinamide adenine dinucleotide phosphate - reduced + Oxidized ferredoxin  (cytosol)
   Genes: WP_007276781.1 and WP_007276782.1
2. LDH D1
   D-Lactate + Menaquinone 6 => Pyruvate + Menaquinol 6  (cytosol)
   Genes: WP_007278500.1
Subsystem: Respiratory chain

1. Glycine cleavage complex, EC 2.1.2.10
   5,6,7,8-Tetrahydrofolate + S Aminomethyldihydrolipoylprotein => 5,10-Methylenetetrahydrofolate + Ammonium + Dihydrolipolprotein  (cytosol)
   Genes: WP_007277584.1 or (WP_007276653.1 and WP_007277584.1)
Subsystem: One carbon pool by folate

1. GGLUCT2
   5 L Glutamyl L alanine => L-Alanine + 5-Oxoproline  (cytosol)
Subsystem: Membrane Metabolism

1. Glycolate oxidase, EC 1.1.3.15
   Glycolate + O2 => Glyoxylate + Hydrogen peroxide  (cytosol)
   Genes: WP_007278894.1 or (WP_007278894.1 and WP_007278895.1 and WP_007278896.1)
2. Serine-glyoxilate aminotransferase, EC 2.6.1.45
   Glyoxylate + L-Serine <=> Glycine + Hydroxypyruvate  (cytosol)
   Genes: WP_007280085.1
Subsystem: Glyoxylate and dicarboxylate metabolism

1. Glutathione peridoxase, EC 1.11.1.9
   2 Reduced glutathione + Hydrogen peroxide => Oxidized glutathione + 2 H2O  (cytosol)
   Genes: WP_007279092.1
2. 5-Oxoproline amidohydrolase (ATP-hydrolysing) (ir), EC 3.5.2.9
   ATP + 2 H2O + 5-Oxoproline => ADP + L-Glutamate + H+ + Phosphate  (cytosol)
Subsystem: Glutathione metabolism

1. Potassium transport out via proton antiport
   Potassium [cytosol] + H+ [extracellular space] => H+ [cytosol] + Potassium [extracellular space]
   Genes: WP_007279783.1 or WP_007279784.1 or WP_007279786.1 or WP_007279787.1 or WP_007279789.1
Subsystem: Channel-type facilitator

1. Laminarinase (extracellular)
   14 H2O + Laminarin (n=30 repeat units, beta -1,3 glc) => 15 Laminaribiose  (extracellular space)
   Genes: WP_085955263.1
Subsystem: Laminarine Metabolism

1. Myo Inositol 1 phosphate synthase, EC 5.5.1.4
   D-Glucose 6-phosphate => 1D-myo-Inositol 1-phosphate  (cytosol)
Subsystem: Inositol phosphate metabolism

1. Maltose phosphorylase, EC 2.4.1.8
   Maltose + Phosphate => D-Glucose + Beta D Glucose 1 phosphate  (cytosol)
Subsystem: Starch and sucrose metabolism

1. Metanesulfonate reductase  NADPH2, EC 1.8.2.2
   3 H2O + 3 Nicotinamide adenine dinucleotide phosphate + Methanethiol <=> 4 H+ + Methanesulfonate + 3 Nicotinamide adenine dinucleotide phosphate - reduced  (cytosol)
Subsystem: Sulfur metabolism

1. 5,10-methylenetetrahydrofolate reductase (Ferredoxin) Electron bifurcating
   H+ + 5,10-Methylenetetrahydrofolate + 2 Nicotinamide adenine dinucleotide - reduced + Ferredoxin (oxidized form 4:2) <=> 5-Methyltetrahydrofolate + 2 Nicotinamide adenine dinucleotide + Ferredoxin (reduced form 4:2)  (cytosol)
Subsystem: Wood Ljungadhl Pathway

1. Ammomnium proton dissociation
   H+ + Ammonia <=> Ammonium  (cytosol)
   Genes: none (spontaneous)
Subsystem: Other

1. Nucleoside-triphosphatase (ATP), EC 3.6.4.9
   ATP + H2O => ADP + H+ + Phosphate  (cytosol)
   Genes: WP_007278179.1 or WP_007279305.1 or WP_007280864.1
2. ATP maintenance requirement, EC 3.6.1.15, 3.6.1.3, 3.6.1.5
   ATP + H2O => ADP + H+ + Phosphate  (cytosol)
   Genes: none (spontaneous)
Subsystem: Biomass and maintenance functions

1. NTRARz
   Nitrate + Reduced thioredoxin => H2O + Nitrite + Oxidized thioredoxin  (cytosol)
   Genes: WP_007281376.1
Subsystem: Nitrite metabolism

1. Pyruvate dehydrogenase (lipoamide), EC 1.2.4.1
   H+ + Pyruvate + Lipoamide => CO2 + S-Acetyldihydrolipoamide  (cytosol)
   Genes: WP_007281223.1
2. Pyruvate dehydrogenase (dihydrolipoamide) reversible, EC 2.3.1.12
   Coenzyme A + S-Acetyldihydrolipoamide <=> Acetyl-CoA + Dihydrolipoamide  (cytosol)
Subsystem: Gluconeogenesis

1. Polyphosphate kinase
   ATP + Diphosphate => ADP + Inorganic triphosphate  (cytosol)
   Genes: WP_007279863.1 or WP_007280493.1
2. Polyphosphate kinase
   ATP + Phosphate => ADP + Diphosphate  (cytosol)
   Genes: WP_007279863.1
Subsystem: Respiration

1. Pyridoxine oxidase, EC 1.4.3.5
   O2 + Pyridoxine => Hydrogen peroxide + Pyridoxal  (cytosol)
   Genes: WP_007276840.1 or WP_007278476.1
Subsystem: Vitamin B6 metabolism

1. Pyridoxal oxidase, EC 1.4.3.5
   2 Hydrogen peroxide + Pyridoxamine => 2 H2O + Ammonium + 0.5 O2 + Pyridoxal  (cytosol)
   Genes: WP_007278476.1
Subsystem: Pyridoxine Metabolism

1. Raffinose transport via ABC system (import)
   ATP [cytosol] + H2O [cytosol] + Raffinose [extracellular space] => ADP [cytosol] + H+ [cytosol] + Phosphate [cytosol] + Raffinose [cytosol]
Subsystem: ATP-driven transport

1. Raffinose hydrolyzing enzyme, EC 3.2.1.26
   H2O + Raffinose => D-Fructose + Melibiose  (cytosol)
   Genes: WP_007278143.1 or WP_007278146.1 or WP_083799897.1
Subsystem: Raffinose Metabolism

1. Raffinose hydrolase, EC 3.2.1.26
   H2O + Raffinose => D-Fructose + Melibiose  (periplasm)
   Genes: WP_007278143.1
Subsystem: Alternate Carbon source

1. Sulfate adenylyltransferase, EC 2.7.7.4
   ATP + H+ + Sulfate => Adenosine 5'-phosphosulfate + Diphosphate  (cytosol)
   Genes: WP_007278733.1 and WP_007278734.1
Subsystem: Nucleotides

1. D sorbitol transport in via proton symport
   H+ [extracellular space] + D-Sorbitol [extracellular space] => H+ [cytosol] + D-Sorbitol [cytosol]
   Genes: WP_007279716.1
Subsystem: Secondary transporters

1. Sucrose phosphate synthase, EC 2.4.1.14
   D-Fructose 6-phosphate + UDPglucose => H+ + Sucrose 6-phosphate + UDP  (cytosol)
   Genes: WP_007278042.1
Subsystem: Glycogen and sucrose metabolism

1. Serine-pyruvate aminotransferase, EC 2.6.1.51
   Pyruvate + L-Serine <=> L-Alanine + Hydroxypyruvate  (cytosol)
   Genes: WP_007280085.1
Subsystem: Alanine, aspartate and glutamate metabolism

1. Succinyl-coA reductase (NADPH), EC 1.2.1.76
   H+ + Nicotinamide adenine dinucleotide phosphate - reduced + Succinyl-CoA <=> Coenzyme A + Nicotinamide adenine dinucleotide phosphate + Succinic semialdehyde  (cytosol)
   Genes: WP_007280909.1
Subsystem: Oxidoreduction of electron transfer metabolites

1. Succinate transport via ABC system
   ATP [cytosol] + H2O [cytosol] + Succinate [extracellular space] => ADP [cytosol] + H+ [cytosol] + Phosphate [cytosol] + Succinate [cytosol]
   Genes: WP_007280250.1
Subsystem: SUCC transport

1. DTDP-4-dehydrorhamnose reductase, EC 1.1.1.133
   DTDP-L-rhamnose + Nicotinamide adenine dinucleotide phosphate <=> DTDP-4-dehydro-6-deoxy-L-mannose + H+ + Nicotinamide adenine dinucleotide phosphate - reduced  (cytosol)
Subsystem: Lipopolysaccharide biosynthesis

1. Hydrogen peroxide reductase (thioredoxin), EC 1.11.1.16
   Hydrogen peroxide + Reduced thioredoxin => 2 H2O + Oxidized thioredoxin  (cytosol)
   Genes: WP_007279092.1 or (WP_007278629.1 and WP_007281094.1)
Subsystem: Cofactor and Prosthetic Group Metabolism

1. TMDSf, EC 2.1.1.45
   DUMP + Reduced FMN + 5,10-Methylenetetrahydrofolate => DTMP + FMN + 5,6,7,8-Tetrahydrofolate  (cytosol)
Subsystem: Nucleotide interconversion

1. UDP-N-acetyl-D-glucosamine 2-epimerase (Hydrolysis), EC 5.1.3.7
   H2O + UDP-N-acetyl-D-glucosamine => N-Acetyl-D-mannosamine + H+ + UDP  (cytosol)
   Genes: WP_007280961.1
Subsystem: Aminosugar metabolism